# Solute transport > carrier-mediated transport > APC superfamily > AAAP family > gamma-aminobutyric acid transporter (GAT)

Organism: Selaginella moellendorffii
Source: MapMan bin assignment (PLAZA 5.0)

Genes assigned to this bin (1):
- SMO271G0128

Identifier: 24.2.3.4.6
Parent bin: Solute transport > carrier-mediated transport > APC superfamily > AAAP family
